# Mapk1
Organism: Rattus norvegicus (translated from human by orthology)
Identifier: A0A8I6A252

Regulation collected from pathway and interaction resources:
1. Map2k1 activates Mapk1 [BEL-Large-Corpus, CancerCellMap, Cui2007, HINT, HPRD, HPRD-phos, IntAct, KEGG, KEGG-MEDICUS, Lit-BM-17, Macrophage, NCI-PID, NetPath, PhosphoNetworks, PhosphoPoint, PhosphoSite, REACH, RLIMS-P, SIGNOR, SPIKE, SignaLink3, Sparser, Wang, dbPTM, iPTMnet, phosphoELM; PMID 11251083, 12644307, 8226933, 10757792, 11134045, 11266467, 11279118, 11352917, 11741894, 11823456, 12594221, 12697810, 12788955, 17255949, 21675959, 23241949, 27884160, 8157000, 16153436, 16497976, 17016520, 17389395, 18452278, 18578522, 18669648, 18691976, 18707149, 19415658, 19651622, 19901323, 20068231, 11971971, 1378617, 15592455, 15935618, 15972258, 16094384, 1712480, 17192257, 91184134, 9166761, 19058874, 21336309, 24623782, 17906627, 8670897, 10567369, 10746662, 10777511, 10995751, 10998418, 11118451, 11136732, 11319218, 11337027, 11704645, 11948414, 11986622, 12048245, 12082107, 12750173, 12876277, 12920017, 12925710, 12932319, 12952943, 1330321, 1381507, 14743221, 15212693, 15342917, 15466214, 15811950, 15851026, 16135787, 17272394, 17563371, 17569879, 18799465, 19541618, 19933846, 21506533, 29175850, 7559390, 7898932, 7992057, 8223433, 8248196, 8376945, 9032297, 9148935, 9447970, 9560161, 9694850, 9731057, 9765155, 11730323, 12270934, 16887817, 11242034, 21071413, 23331499, 15951569, 17081983, 18083107, 19053285, 19369195, 19494114, 19534553, 19690332]
2. A0A8I5ZPN3 activates Mapk1 [ACSN, BEL-Large-Corpus, Cui2007, ELM, HINT, HPRD, KEGG, KEGG-MEDICUS, Lit-BM-17, Macrophage, NCI-PID, NetPath, REACH, SIGNOR, SPIKE, SignaLink3, Sparser, Wang, dbPTM, iPTMnet; PMID 7565670, 8226933, 8388392, 23047924, 23519423, 11134045, 11823456, 12788955, 21675959, 17906627, 10746662, 11118451, 11136732, 11337027, 11549292, 11704645, 11948414, 11971971, 11986622, 12750173, 12920017, 12932319, 1381507, 15342917, 15466214, 15811950, 15851026, 17272394, 17569879, 18799465, 19219045, 19541618, 19933846, 7559390, 7898932, 8223433, 8376945, 9447970, 9694850, 9731057, 11730323, 18039929, 16293107, 18988627, 23331499, 15592455, 15951569, 16094384, 17081983, 17192257, 17389395, 18083107, 18669648, 18691976, 19053285, 19369195, 19494114, 19534553, 19690332]
3. Mapk1 activates Mapk1 [HINT, HPRD, HPRD-phos, IntAct, NetPath, PhosphoSite, SIGNOR, dbPTM, iPTMnet; PMID 16627622, 21110948, 23519423, 23575685, 25603482, 25730857, 26267534, 26338362, 35063772, 1378617, 16153436, 16497976, 17016520, 1712480, 17389395, 18452278, 18578522, 18669648, 18691976, 18707149, 19415658, 19651622, 19901323, 20068231, 91184134, 9535927, 9604935, 9857190, 11971971, 15592455, 15935618, 15972258, 16094384, 9166761, 11780390, 11823456, 12388423, 12697810, 12792650, 14676207, 19060905]
4. Ret (Proto-oncogene tyrosine-protein kinase receptor Ret) activates Mapk1 [BEL-Large-Corpus, HPRD, HPRD-phos, PhosphoPoint, PhosphoSite, SIGNOR, Wang, iPTMnet, phosphoELM; PMID 16153436, 16497976, 17016520, 17389395, 18452278, 18578522, 18669648, 18691976, 18707149, 19415658, 19651622, 19901323, 20068231, 11971971, 1378617, 15592455, 15935618, 15972258, 16094384, 91184134, 11522288, 11522789, 11826406, 12388769, 12571246, 16156666, 21109534, 21455180, 21842857, 28450419]
5. Dusp6 (Dual specificity protein phosphatase 6) inhibits (majority of sources) or activates Mapk1 [Cui2007, DEPOD, HINT, HPRD, IntAct, LMPID, NCI-PID, Reactome, SIGNOR, SignaLink3, Wang; PMID 8670865, 12840032, 18060821, 27880917, 9535927, 9596579, 15632084, 10811804, 16567630, 17046812, 11432864, 12110689, 14690430, 15509650, 17322878, 21493899, 22569333, 8626780, 8910287, 20638106, 23331499, 9922370]
6. Rps6ka1 activates Mapk1 [CancerCellMap, ELM, HINT, HPRD, InnateDB, IntAct, NetPath, PhosphoPoint, Wang; PMID 12832467, 23047924, 25730857, 10922375, 12594221, 23519423, 28740606, 29997244, 33961781, 34591642, 9915826, 12618428, 9430688, 32814053]
7. Ppp2ca (Serine/threonine-protein phosphatase 2A catalytic subunit alpha isoform) inhibits Mapk1 [ACSN, Adhesome, DEPOD, HPRD, KEGG, SIGNOR; PMID 10995457, 16680151, 18039929, 18042541, 18588945, 10592173, 12624094, 12840032, 16456541, 2154696, 7780739, 20626350]
8. Ppp2cal1 inhibits Mapk1 [ACSN, Adhesome, DEPOD, HPRD, KEGG, SIGNOR; PMID 10995457, 16680151, 18039929, 18042541, 18588945, 10592173, 12624094, 12840032, 16456541, 2154696, 7780739, 20626350]
9. Jun (Transcription factor Jun) acts on Mapk1 [ACSN, CancerCellMap, DIP, HINT, KEGG, NetPath; PMID 11274345, 12738796, 17439715, 18039929, 20506250, 8545107, 14676207, 1922387, 10419510, 25609649, 29225075]
10. Rps6ka3 acts on Mapk1 [BioGRID, HINT, HPRD, InnateDB, IntAct, Lit-BM-17, NetPath, PhosphoPoint; PMID 12016217, 12832467, 18156174, 32707033, 33961781, 34591642, 9915826, 21988832, 25241761, 23602568, 8939914]
11. A6JJR8 inhibits (majority of sources) or activates Mapk1 [ACSN, CancerCellMap, HPRD, InnateDB, IntAct, KEGG, Lit-BM-17, NetPath, SPIKE, Wang; PMID 11274345, 12738796, 15187187, 18039929, 12697810, 17255949, 22521293, 11157753, 21675959, 11238443]
12. Atf2 (Cyclic AMP-dependent transcription factor ATF-2) acts on Mapk1 [ACSN, BioGRID, HINT, InnateDB, SPIKE; PMID 11274345, 12738796, 17439715, 18039929, 20506250, 8545107, 7737129, 11865055, 15192015, 8995385]
13. Map3k8 activates Mapk1 [PhosphoPoint, PhosphoSite, Wang; PMID 11971971, 1378617, 15592455, 15935618, 15972258, 16094384, 16153436, 1712480, 91184134, 9166761]
14. A6JCC7 activates Mapk1 [HPRD, InnateDB, KEGG, NCI-PID, Wang; PMID 1497021909368021, 15655247, 11319218, 1330321, 16135787, 17563371, 7992057, 8226933, 8248196]
15. Dusp9 activates (majority of sources) or inhibits Mapk1 [Cui2007, DEPOD, HINT, HPRD, IntAct, KEGG, Reactome, SIGNOR, SignaLink3, Wang; PMID 11988087, 18296638, 9030581, 21908610, 27880917, 33961781, 9596579, 23331499, 9922370]
16. Map3k1 activates Mapk1 [HINT, HPRD, InnateDB, Kinexus, SignaLink3, Wang; PMID 10969079, 14500727, 14581471, 24135036, 11971971, 15315965, 17052767, 12049732, 23331499]
17. Rps6ka2 acts on Mapk1 [HINT, HPRD, HuRI, InnateDB, IntAct, NetPath, PhosphoPoint, SPIKE; PMID 12832467, 25852190, 32707033, 33961781, 34591642, 35271311, 8939914, 9915826, 32296183]
18. A6IGM0 inhibits Mapk1 [HINT, HPRD, HuRI, IntAct, Lit-BM-17, NetPath, SIGNOR, SPIKE, Wang; PMID 10419510, 10601328, 16148006, 33961781, 9857190, 25241761, 26186194, 11493009]
19. A6IVN4 activates (majority of sources) or inhibits Mapk1 [Cui2007, DEPOD, HINT, HPRD, HuRI, IntAct, Kinexus, Reactome, SIGNOR, SignaLink3, Wang; PMID 7535768, 8626452, 16038800, 27880917, 32296183, 15315965, 18988627, 23331499]
20. Jak2 (Tyrosine-protein kinase JAK2) acts on Mapk1 [HPRD, KEGG, PhosphoSite, iPTMnet, phosphoELM; PMID 11971971, 1378617, 15592455, 15935618, 15972258, 16094384, 16153436, 91184134]
21. Mapk3 (Mitogen-activated protein kinase 3) acts on Mapk1 [HINT, InnateDB, IntAct, Lit-BM-17, REACH, Reactome; PMID 32707033, 33961781, 12975377, 23397142, 16424009, 19058874, 23602568, 23637826]
22. Pea15 activates (majority of sources) or inhibits Mapk1 [HINT, HPRD, HuRI, InnateDB, IntAct, Lit-BM-17, SPIKE, SignaLink3, Wang; PMID 11702783, 17255949, 22213050, 23575685, 33961781, 32296183, 14506247, 23331499]
23. Ppp2cb (Serine/threonine-protein phosphatase 2A catalytic subunit beta isoform) inhibits Mapk1 [ACSN, DEPOD, SIGNOR; PMID 10995457, 16680151, 18039929, 18042541, 18588945, 16456541, 2154696, 7780739]
24. Ptpn7 (Tyrosine-protein phosphatase non-receptor type 7) inhibits Mapk1 [DEPOD, HINT, HPRD, HPRD-phos, InnateDB, IntAct, Lit-BM-17, NCI-PID, SIGNOR; PMID 10206983, 10702794, 16226275, 10415025, 12413699, 12592337, 19053285, 25241761]
25. Raf1 activates Mapk1 [HINT, HPRD, HPRD-phos, InnateDB, NCI-PID, PhosphoPoint, PhosphoSite, SPIKE, Wang, iPTMnet; PMID 15664191, 15849194, 16093354, 19058874, 11409918, 18319301, 19435802, 18039929]
26. Mknk2 (MAP kinase-interacting serine/threonine-protein kinase 2) acts on Mapk1 [HINT, HPRD, InnateDB, KEGG, Lit-BM-17, PhosphoPoint; PMID 10922375, 32707033, 33961781, 9155017, 11013076, 12897141]
27. Shoc2 (Leucine-rich repeat protein SHOC-2) acts on Mapk1 [ACSN; PMID 11023813, 11226259, 17496910, 19289794, 19541618, 19565474]
28. Dusp3 activates (majority of sources) or inhibits Mapk1 [DEPOD, HINT, HPRD, KEGG, Reactome, SIGNOR, SignaLink3, Wang; PMID 10224087, 12840032, 12204117, 18988627, 23331499]
29. Lck activates Mapk1 [DOMINO, HINT, HPRD, InnateDB, NetPath, SPIKE, Wang; PMID 8626561, 15967991, 8506364, 8618896, 7499846]
30. Prkca activates Mapk1 [KEGG, NCI-PID, SPIKE, Wang; PMID 11704645, 12598525, 8903320, 9160888, 19074803]
31. Prkcz (Protein kinase C zeta type) activates Mapk1 [HPRD, KEGG, PhosphoPoint, TCRcuration, Wang; PMID 15721486, 11035106, 12900386, 12942541, 23109003]
32. A6J2Q3 activates Mapk1 [CA1, Cui2007, Kinexus, Wang; PMID 8226933, 11971971, 15315965, 17052767]
33. A6JJS2 activates Mapk1 [ACSN, Wang; PMID 11274345, 12738796, 15187187, 18039929]
34. Arrb1 activates Mapk1 [HPRD, SignaLink3; PMID 10347142, 9388255, 15364949, 23331499]
35. Arrb2 (Beta-arrestin-2) inhibits Mapk1 [BioGRID, HINT, HPRD, InnateDB, Lit-BM-17, Wang; PMID 15699045, 11226259, 17620599, 25241761]
36. Dusp5 inhibits (majority of sources) or activates Mapk1 [DEPOD, HPRD, Lit-BM-17, Reactome, SIGNOR, SignaLink3, Wang; PMID 19741200, 15713638, 10224087, 23331499]
37. Myc (Myc proto-oncogene protein) inhibits Mapk1 [BioGRID, HINT, InnateDB, KEGG, SPIKE; PMID 7957875, 15210690, 9207092, 17093053]
38. Ptpn5 inhibits Mapk1 [CA1, Cui2007, HINT, HPRD, NetPath, SPIKE, Wang; PMID 9857190, 27880917, 28330616, 33961781]
39. A6IMD6 inhibits Mapk1 [HINT, HPRD, InnateDB, Reactome, Wang; PMID 11359773, 11489891, 12794087]
40. Arf6 (ADP-ribosylation factor 6) activates Mapk1 [NCI-PID, Wang; PMID 15210957, 16452216, 17363898]
41. Nod2 activates Mapk1 [Macrophage; PMID 14560001, 15692050, 15692051]
42. Pld2 activates Mapk1 [NCI-PID, Wang; PMID 12824293, 12890486, 16049136]
43. Rhoa (Transforming protein RhoA) activates Mapk1 [NCI-PID, Wang; PMID 10617617, 12810709, 9854026]
44. Rps6ka4 acts on Mapk1 [HINT, HPRD, PhosphoPoint; PMID 10922375, 11035004, 9687510]
45. Vav1 activates Mapk1 [Adhesome, HPRD, InnateDB, NetPath, SPIKE, SignaLink3, Wang; PMID 8900182, 9013873, 23331499]
46. A0A0U5J7B5 activates Mapk1 [NCI-PID, Wang; PMID 11278665, 12668516]
47. A0A8I6A2T9 activates or inhibits Mapk1 [Adhesome, HPRD, Wang; PMID 11604394, 15542607]
48. A0A8I6GK94 inhibits Mapk1 [DEPOD, Lit-BM-17, SIGNOR, SPIKE; PMID 19494114, 12771128]
49. A6H9Q3 activates Mapk1 [Adhesome, HPRD, Wang; PMID 8626428, 8816480]
50. A6IGR5 activates Mapk1 [HINT, HPRD, HuRI, Wang; PMID 12974390, 12419216]
51. A6J6G1 activates Mapk1 [Adhesome, DIP, HPRD, IntAct, Wang; PMID 10996427, 23584453]
52. A6J9M5 activates Mapk1 [CA1, Cui2007, Wang; PMID 1381507, 8226933]
53. AABR07006111.1 activates Mapk1 [NCI-PID, Wang; PMID 12750158, 9490736]
54. Dusp7 (Dual specificity protein phosphatase 7) inhibits Mapk1 [DEPOD, HINT, HPRD, Reactome, SIGNOR, Wang; PMID 9788880, 33961781]
55. F11r activates Mapk1 [NCI-PID, Wang; PMID 12750158, 9490736]
56. Fgf2 (Fibroblast growth factor 2) activates Mapk1 [NCI-PID, Wang; PMID 12750158, 9490736]
57. Hgf (Hepatocyte growth factor) inhibits Mapk1 [BEL-Large-Corpus, Wang; PMID 16397249, 17667909]
58. Ier3 activates Mapk1 [BioGRID, HINT, HPRD, InnateDB, SPIKE, Wang; PMID 12356731, 16456541]
59. Lamtor3 (Ragulator complex protein LAMTOR3) activates Mapk1 [CA1, Cui2007, HPRD, InnateDB, KEGG, Wang; PMID 9733512, 11266467]
60. Map2k7 (Dual specificity mitogen-activated protein kinase kinase 7) activates Mapk1 [HINT, KEGG-MEDICUS; PMID 15192046, 7499408]
61. Ppp1ca (Serine/threonine-protein phosphatase PP1-alpha catalytic subunit) inhibits Mapk1 [HPRD, SIGNOR; PMID 12624094, 12840032]
62. Prkcb (Protein kinase C beta type) activates Mapk1 [NCI-PID, Wang; PMID 10327068, 8903320]
63. Rps6ka5 activates Mapk1 [ELM, Wang; PMID 15568999, 23047924]
64. Rps6kb1 (Ribosomal protein S6 kinase beta-1) acts on Mapk1 [HPRD, PhosphoPoint; PMID 11279232, 12054624]
65. Snca (Alpha-synuclein) activates Mapk1 [HINT, HPRD, InnateDB, NetPath, Wang; PMID 11279280, 12121974]
66. A0A7U3L5J8 activates Mapk1 [Sparser, Wang; PMID 28508871]
67. A0A8I5Y5L2 activates Mapk1 [BEL-Large-Corpus, Cui2007, Wang; PMID 17088251]
68. A0A8I5ZRC2 inhibits Mapk1 [SIGNOR, SPIKE; PMID 16456541]
69. A6HJQ8 activates Mapk1 [NCI-PID, Wang; PMID 16691505]
70. A6I3C9 acts on Mapk1 [DEPOD; PMID 15672448]
71. A6IIB5 activates Mapk1 [SIGNOR; PMID 10559258]
72. A6JW94 activates Mapk1 [Adhesome, HPRD, Wang; PMID 16131083]
73. Akt1 (RAC-alpha serine/threonine-protein kinase) activates Mapk1 [SIGNOR; PMID 20693286]
74. Capn1 activates Mapk1 [Adhesome; PMID 14993287]
75. Cd19 activates Mapk1 [HPRD, Wang; PMID 10706702]
76. Dusp22 acts on Mapk1 [DEPOD; PMID 11733513]
77. Dusp29 (Dual specificity phosphatase 29) acts on Mapk1 [DEPOD; PMID 21199871]
78. Dyrk1b activates Mapk1 [HPRD, InnateDB, PhosphoNetworks, PhosphoPoint, Wang; PMID 10910078]
79. Egf activates Mapk1 [BEL-Large-Corpus, Wang; PMID 17081983]
80. Egfr activates Mapk1 [CancerCellMap, HPRD, KEGG-MEDICUS, NetPath, SPIKE, Wang; PMID 12556561]
81. F7FJ32 activates (majority of sources) or inhibits Mapk1 [HPRD, PhosphoSite, REACH, SIGNOR, Wang, dbPTM, iPTMnet; PMID 19447520]
82. Frs3 inhibits Mapk1 [HPRD, NetPath, Wang; PMID 15485655]
83. Gmfb (Glia maturation factor beta) inhibits Mapk1 [HPRD, Wang; PMID 8639570]
84. Grb2 (Growth factor receptor-bound protein 2) activates Mapk1 [Adhesome, HPRD, Wang; PMID 8994038]
85. Hras (GTPase HRas) activates Mapk1 [BEL-Large-Corpus, KEGG; PMID 17922028]
86. Il2 (Interleukin-2) activates Mapk1 [NCI-PID, Wang; PMID 15843522]
87. Mapk8 activates Mapk1 [Adhesome, HPRD, Wang; PMID 15778365]
88. Mapkapk5 activates Mapk1 [HPRD, PhosphoPoint, Wang; PMID 9628874]
89. Marcks activates Mapk1 [Adhesome; PMID 9867858]
90. Mtnr1a activates Mapk1 [SPIKE; PMID 18930812]
91. Pbk activates Mapk1 [SIGNOR; PMID 17631144]
92. Prkaca activates Mapk1 [Adhesome, KEGG; PMID 10592173]
93. Prkcd activates (majority of sources) or inhibits Mapk1 [HPRD, KEGG, PhosphoPoint, Wang; PMID 12759139]
94. Prkce inhibits Mapk1 [HPRD, InnateDB, PhosphoPoint, Wang; PMID 11350735]
95. Prkch (Protein kinase C eta type) activates (majority of sources) or inhibits Mapk1 [SIGNOR, Wang; PMID 28939105]
96. Prkcq activates Mapk1 [NCI-PID, Wang; PMID 16210616]
97. Ptprb inhibits Mapk1 [SIGNOR; PMID 21454675]
98. Ptpre inhibits Mapk1 [DEPOD, HPRD, SIGNOR; PMID 12754301]
99. Rap1a (Ras-related protein Rap-1A) activates Mapk1 [NCI-PID, Wang; PMID 16820412]
100. Rap1b (Ras-related protein Rap-1b) activates Mapk1 [NCI-PID, Wang; PMID 16820412]
101. Rock1 inhibits Mapk1 [Adhesome; PMID 10592173]
102. Sorbs3 activates Mapk1 [Adhesome, HPRD, SIGNOR; PMID 15184391]
103. Src (Proto-oncogene tyrosine-protein kinase Src) activates Mapk1 [BEL-Large-Corpus, Wang; PMID 17088251]
104. Stk33 activates Mapk1 [SIGNOR; PMID 30760631]
105. Tgfb1 (Transforming growth factor beta-1 proprotein) activates Mapk1 [NCI-PID, Wang; PMID 17540773]
106. Tnf (Tumor necrosis factor) activates Mapk1 [BEL-Large-Corpus, Wang; PMID 10903772]
107. Tub activates Mapk1 [SPIKE; PMID 19114066]
108. Signalling regulators without a cited paper, each activates Mapk1: A0A7U3L4H9, A0A8I5Y6P1, A0A8I6A2F9, A0A8I6A5V4, A0A8I6ANG7, A0A8I6G4B8, A0A8I6GI01, A0A8J8XNH3, A6HPY1, A6HQI1, A6I1F0, A6I3C7, A6I3I7, A6IH00, A6J6U1, A6JGS6, A6K8V8, A6KI71, Acvr1b, Adcyap1, Angpt1, Bdnf, Bsg, Btk, Cck, Ccl6, Ccn2, Cd40, Cdc42, Cish, Crh, Cripto, Csf2, Csnk1d, Cxcl12, Edn1, Fadd, Fgf10, Fgf11, Fgf13, Fgf14, Fgf16, Fgf17, Fgf18, Fgf20, Fgf21, Fgf23, Fgf8, Fgf9, Fgfr2, Fgfr3, Fgfr4, Fgr, Fn1, Gal, Ghrl, Gnaz, Hipk1, Igf1, Igfbp5, Il10, Il13, Il18, Il1a, Ins1, Itgav, Itgb3, Lbp, Lep, Lif, Map2k5, Map3k5, Matk, Mras, Ngf, Npy, Nrg1, Nrg2, Nrg3, Ntf3, Ntrk1, Nudt6, Osm, P2rx7, Pgr, Phb1, Phb1l2, Plau, Pnpla2, Ppib, Prlh, Pth, Ripk3, S1pr1, S1pr2, S1pr3, S1pr4, Scgb1a1, Sdc1, Sdc2, Sftpa1, Shc2, Srpk2, Stk16, Thpo, Tnfsf4, Vegfa, Vip, Vwa1, Vwf [Wang]; A0A8I6GMG5, Akt3, Map3k7, Nr2c2, Nras, Rab8a [KEGG]; A6K2B2, Igf1r, Ptk2 [Cui2007, Wang]; Dclk1, Wnk1 [PhosphoNetworks, Wang]; F7EK55, Map2k4 [KEGG-MEDICUS]; Gnai1 [KEGG, KEGG-MEDICUS, Wang]; Gnai2, Gnai3 [KEGG-MEDICUS, Wang]; Map2k3 [KEGG-MEDICUS, PhosphoNetworks, Wang]; Ptp4a3 [NCI-PID, Wang]
109. Signalling regulators without a cited paper, each inhibits Mapk1: A6HY37 [Reactome, Wang]; A6I5C4, A6IYM5, Crp, Dusp14, Eng, M0R3K8, Met, Pik3ca, Ppp2r5d, Prkacb, Prkar1a, Prkar1b, Prkar2a, Prkar2b, Ptgs2, Ranbp10, Ranbp9, Zbtb16 [Wang]; A6JGP0 [KEGG, Reactome, Wang]; Hrc, Psmg1, Ptpn6 [KEGG]
110. Signalling regulators without a cited paper, each acts on Mapk1: Csnk2a1 [PhosphoSite, iPTMnet]
111. Myc (Myc proto-oncogene protein) induces transcription of Mapk1 [ENCODE-proximal, ExTRI, TRRUST, DoRothEA confidence D; PMID 16596619, 20144848, 21933022, 22789855, 23617883, 8013639]
112. Mef2c induces transcription of Mapk1 [ExTRI, KEGG; PMID 17210568, 9069290, 9988769]
113. A0A0G2JSI8 induces transcription of Mapk1 [ExTRI, HTRIdb; PMID 14619959, 20610535]
114. Spi1 represses transcription of Mapk1 [ENCODE-proximal, ExTRI, TRRUST, DoRothEA confidence D; PMID 10727414, 22075620]
115. Egr1 regulates transcription of Mapk1 [ENCODE-proximal, JASPAR, KEGG, PAZAR, DoRothEA confidence C; PMID 20690147]
116. Foxp3 regulates transcription of Mapk1 [HTRIdb; PMID 20554955]
117. Sox9 (Transcription factor SOX-9) induces transcription of Mapk1 [NTNU.Curated; PMID 11514554]
118. Twist1 induces transcription of Mapk1 [TRRUST, DoRothEA confidence D; PMID 23222305]
119. Transcription factors without a cited paper, each regulates transcription of Mapk1: A6KCU0 [JASPAR, RegNetwork, TRED, DoRothEA confidence C]; Elk1 [KEGG, RegNetwork, TRED, DoRothEA confidence D]; Fos [KEGG, PAZAR, DoRothEA confidence D]; Jun [ENCODE-proximal, KEGG]
120. Binding partners, no direction known: A0A0G2K2H2 [KEGG]; A0A8I6A6S0 [KEGG]; A0A8I6AGH2 [Adhesome, Wang; PMID 15923189]; A0A8I6AI85 [CA1, Cui2007, Wang; PMID 10891492]; A6HCX9 [KEGG]; A6HQK8 [KEGG]; A6K4I9 [KEGG]; Atrip [KEGG]; Ccnd1 [KEGG]; Cdk1 [KEGG]; Fhl2 [Adhesome, InnateDB, Lit-BM-17; PMID 14729955]; Igf1 [KEGG]; Igfbp3 [KEGG]; Insr [Adhesome, InnateDB; PMID 11409918]; Itgb1 [Adhesome, Wang; PMID 11857080]; Itgb6 [Adhesome, InnateDB, Wang; PMID 11857080]; Kitlg [KEGG]; Lzts2 [HuRI, IntAct; PMID 32296183]; Mt-co2 [KEGG]; Mtpn [SPIKE; PMID 20936779]; Pla2g4b [KEGG]; Ptgs2 [KEGG]; Rasd1 [KEGG]; Slc12a9 [KEGG]; Sqstm1 [HINT, InnateDB; PMID 16517408, 18296712]